(S)-allantoin degradation in Staphylococcus rostri

Class: Nitrogen metabolism. Proteins placed by automatic annotation (unreviewed entries).

Sub-pathway: allantoate from (S)-allantoin
Step 1 of 1: allantoinase (EC 3.5.2.5). Genes: allB (CD122_04295, A0A2K3YSK0)
  (S)-allantoin + H2O = allantoate + H(+) [RHEA:17029]
